# Coenzyme metabolism > chlorophyll metabolism > chlorophyll catabolism > chlorophyll b reductase complex > component NYC1

Organism: Trochodendron aralioides
Source: MapMan bin assignment (PLAZA 5.0)

Genes assigned to this bin (1):
- TAR383G0815

Identifier: 7.13.2.4.1
Parent bin: Coenzyme metabolism > chlorophyll metabolism > chlorophyll catabolism > chlorophyll b reductase complex
